XMP biosynthesis via de novo pathway in Phyllobacterium zundukense

Class: Purine metabolism. Proteins placed by automatic annotation (unreviewed entries).

Sub-pathway: XMP from IMP
Step 1 of 1: IMP dehydrogenase (EC 1.1.1.205). Genes: guaB (B5P45_24095, A0A2N9VRK5)
  IMP + NAD(+) + H2O = XMP + NADH + H(+) [RHEA:11708]
